# 29646.t000016 targets

Organism: Ricinus communis
Source: PlantRegMap
Method: promoter motif matches that lie in conserved elements or pass the FunTFBS conservation filter

Targets with a functional binding site (FunTFBS) (7):
30147.t000502, 29726.t000177, 30076.t000112, 29912.t000242, 30169.t000230, 29788.t000021, 29820.t000027

Targets with a motif in a conserved element (155):
30174.t000070 29738.t000051 30147.t000153 29904.t000164 29955.t000001 29048.t000002 29585.t000027 30174.t000021 29633.t000024 30190.t000204 29729.t000109 29650.t000006 29636.t000012 30128.t000070 30169.t000013 29929.t000263 29634.t000083 29912.t000168 30131.t000227 29794.t000072 29794.t000021 29797.t000006 30138.t000239 30003.t000016 30147.t000485
30170.t000371 27715.t000005 30131.t000196 28219.t000002 29751.t000063 28619.t000001 29981.t000010 29983.t000100 29637.t000047 30174.t000394 29917.t000004 29634.t000045 28779.t000004 29601.t000006 30128.t000057 27401.t000010 29761.t000004 30169.t000012 30147.t000655 29929.t000156 29835.t000032 28208.t000003 30138.t000071 30174.t000092 30143.t000018
29848.t000201 27506.t000001 29889.t000066 29848.t000209 30190.t000561 27934.t000003 29601.t000021 29830.t000077 28725.t000006 29726.t000075 30170.t000311 29801.t000163 27777.t000011 30167.t000038 27471.t000010 29842.t000043 29634.t000077 29844.t000104 30055.t000041 29584.t000010 29813.t000081 30009.t000010 29908.t000264 30026.t000039 29908.t000172
29751.t000097 29948.t000010 29912.t000185 27613.t000018 30115.t000019 30073.t000019 29851.t000030 30174.t000382 29983.t000161 27613.t000019 30147.t000244 30169.t000047 30064.t000024 29981.t000009 29681.t000063 29848.t000200 30170.t000742 29168.t000021 29692.t000008 30174.t000013 29676.t000089 29933.t000061 29929.t000250 30138.t000160 28883.t000040
29846.t000006 29771.t000001 28872.t000002 28670.t000004 29666.t000001 29904.t000163 30146.t000147 29838.t000092 29726.t000001 29883.t000048 29263.t000004 28838.t000008 29453.t000002 27985.t000053 30128.t000309 28543.t000017 29933.t000001 30078.t000031 28462.t000002 29889.t000013 29688.t000003 29596.t000005 29805.t000015 29848.t000066 30147.t000297
30190.t000519 27956.t000009 29737.t000066 30147.t000514 29889.t000116 29813.t000080 29831.t000004 30055.t000076 30170.t000703 30169.t000255 30068.t000044 30174.t000341 29974.t000003 30128.t000387 29908.t000186 29691.t000001 29729.t000010 30128.t000326 29706.t000022 30169.t000254 27758.t000014 29610.t000022 30055.t000042 29703.t000059 29615.t000001
30128.t000071 29765.t000021 30068.t000021 27471.t000003 28035.t000001
